Organism: Lutimonas YSD2104, genome GCF_030503675.1 (Bacteroidota); 2 of 7 orthologous groups of one pathway present.

- Dut, dUTP pyrophosphatase (dUTPase) (COG0756; EC 3.6.1.23): QZH61_RS02710 (WP_302044784.1, 146 aa)
- ThyA, Thymidylate synthase (COG0207; EC 2.1.1.45): QZH61_RS12755 (WP_302043703.1, 274 aa)
Not found in this genome: NrdD (COG1328), Dcd (COG0717), Dut2 (COG4508), ThyX (COG1351), Tmk (COG0125)

Pathway or system: Thymidylate biosynthesis.
